Glutamate metabolism in Lutibacter flavus DSM 27993
Subsystem of EMBL GEMs Lutibacter flavus DSM 27993, a genome-scale metabolic model of Lutibacter flavus DSM 27993. It holds 7 reactions and 10 genes.
The model file names no subsystems; reactions are grouped by the subsystem or pathway that their identifiers have in BiGG, VMH, KEGG or MetaCyc, so a group may be only a fragment of its pathway.

1. Glutaminase, EC 6.3.5.5
   L-Glutamine + H2O → L-Glutamate + Ammonium  (periplasm)
   Genes: WP_089379043.1

2. Glutamine synthetase, EC 6.3.1.2
   ATP + L-Glutamate + Ammonium → ADP + L-Glutamine + H+ + Phosphate  (cytosol)
   Genes: WP_089379662.1 or WP_089379663.1

3. Glutaminase, EC 6.3.5.5
   L-Glutamine + H2O → L-Glutamate + Ammonium  (cytosol)
   Genes: WP_089377886.1

4. Glutamate Decarboxylase, EC 4.1.1.15
   L-Glutamate + H+ → 4-Aminobutanoate + CO2  (cytosol)
   Genes: WP_089378021.1 or WP_089378292.1

5. Glutamate dehydrogenase  NAD, EC 1.4.1.4
   L-Glutamate + H2O + NAD+ → 2-Oxoglutarate + H+ + NADH + Ammonium  (cytosol)
   Genes: WP_089377762.1

6. Glutamate dehydrogenase (NADP), EC 1.4.1.4
   L-Glutamate + H2O + NADP+ ⇌ 2-Oxoglutarate + H+ + NADPH + Ammonium  (cytosol)
   Genes: WP_089377760.1 or WP_089377762.1

7. Glutamate synthase (NADPH), EC 1.4.1.13
   2-Oxoglutarate + L-Glutamine + H+ + NADPH → 2 L-Glutamate + NADP+  (cytosol)
   Genes: WP_089378163.1 and WP_089378164.1

Genes: WP_089379662.1, WP_089379663.1, WP_089378021.1, WP_089378292.1, WP_089377762.1, WP_089377760.1, WP_089377886.1, WP_089379043.1, WP_089378163.1, WP_089378164.1